Organism: Brassica oleracea var. capitata
Source: Boleracea_capitataCyc enzyme list, placed on PMN pathways by enzyme name (computationally predicted pathway/genome database)

Reactions in order:
1. L-aspartate + IMP + GTP => adenylosuccinate + phosphate + GDP + 2 H+ (EC 6.3.4.4)
   enzyme: adenylosuccinate synthetase, encoded by Bol044448, Bol011044, Bol007596
2. adenylosuccinate => AMP + fumarate (EC 4.3.2.2)
   enzyme: adenylosuccinate lyase, encoded by Bol029919, Bol022820, Bol024434, Bol009419
3. ATP + AMP <=> 2 ADP (EC 2.7.4.3)
   enzyme: adenylate kinase, encoded by Bol016261, Bol025214, Bol027018, Bol015087, Bol025880, Bol005556, Bol010736, Bol017229, Bol032300, Bol043065, Bol019382, Bol016184
4. ADP + a reduced thioredoxin => dADP + an oxidized thioredoxin + H2O (EC 1.17.4.1)
5. ATP + dADP => ADP + dATP (EC 2.7.4.6)
   no enzyme is linked to this step in the database

Genes (19): Bol044448, Bol011044, Bol007596, Bol029919, Bol022820, Bol024434, Bol009419, Bol016261, Bol025214, Bol027018, Bol015087, Bol025880, Bol005556, Bol010736, Bol017229, Bol032300, Bol043065, Bol019382, Bol016184

This is the pathway superpathway of adenosine nucleotides de novo biosynthesis I

Identifier: PWY-7229
Pathway class: Purine Nucleotide De Novo Biosynthesis
Sub-pathways: adenosine ribonucleotides de novo biosynthesis
Linked pathways: L-aspartate -> L-aspartate biosynthesis; IMP -> Inosine-5'-phosphate Biosynthesis
Evidence in the reference record: computational

Summary (from the reference record of this pathway):
The first purine nucleotide that is synthesized de novo is IMP (IMP). IMP is converted to adenylo-succinate by the enzyme adenylosuccinate synthetase, and the latter is converted to the first adenosine nucleotide, AMP (AMP), by the action of adenylosuccinate lyase. AMP is phosphorylated to ADP and subsequently to ATP. While the first phosphorylation is catalyzed by the dedicated enzyme adenylate kinase, reactions that convert ADP to ATP are numerous and found in multiple pathways, including fueling pathways such as anaerobic respiration, TCA-aerobic respiration, fermentation, and glycolysis. However, a major source for this conversion is the ATP synthase complex, which is membrane bound and utilizes the proton gradient across membranes to phosphorylate ADP. This is the reaction depicted in this pathway. ADP can also be converted to the deoxy form dADP (dADP) by the enzyme nucleoside diphosphate reductase. Once formed, dADP can be phosphorylated into the DNA building block dATP by the broad substrate range enzyme nucleoside diphosphate kinase. In bacterial systems genetic studies indicate that the majority of de novo purine biosynthetic genes are unlinked but may act as a single unit of regulation controlled by the `purR' repressor protein [PMID 2404765].
